A KEGG organism pathway
Organism: Nicotiana tomentosiformis (Eukaryotes > Plants > Eudicots > Nightshade family)
The steps and any description are KEGG's general ones. This genome's genes are matched to them by orthology.

[Genes]
  104103323: chlorophyll a-b binding protein 6A, chloroplastic [K08907]
  104087729: chlorophyll a-b binding protein 6A, chloroplastic-like [K08907]
  108946255: chlorophyll a-b binding protein 7, chloroplastic [K08908]
  104117887: photosystem I chlorophyll a/b-binding protein 6, chloroplastic [K08908]
  104084782: chlorophyll a-b binding protein, chloroplastic [K08908]
  104109995: chlorophyll a-b binding protein 8, chloroplastic-like [K08909]
  104121287: chlorophyll a-b binding protein 8, chloroplastic [K08909]
  104110855: chlorophyll a-b binding protein P4, chloroplastic [K08910]
  104084820: chlorophyll a-b binding protein P4, chloroplastic-like [K08910]
  104120325: photosystem I chlorophyll a/b-binding protein 5, chloroplastic [K08911]
  104110516: chlorophyll a-b binding protein 40, chloroplastic-like [K08912]
  104110517: chlorophyll a-b binding protein 40, chloroplastic-like [K08912]
  104120168: chlorophyll a-b binding protein 21, chloroplastic [K08912]
  104093391: chlorophyll a-b binding protein 50, chloroplastic [K08912]
  104094354: chlorophyll a-b binding protein 21, chloroplastic-like isoform X1 [K08912]
  104094355: chlorophyll a-b binding protein 21, chloroplastic-like [K08912]
  104094357: chlorophyll a-b binding protein 21, chloroplastic-like [K08912]
  104103474: chlorophyll a-b binding protein 7, chloroplastic-like [K08912]
  104101092: chlorophyll a-b binding protein 50, chloroplastic-like [K08912]
  104101095: chlorophyll a-b binding protein 16, chloroplastic-like [K08912]
  104119055: chlorophyll a-b binding protein 16, chloroplastic [K08912]
  104119056: chlorophyll a-b binding protein 40, chloroplastic [K08912]
  104119057: chlorophyll a-b binding protein 40, chloroplastic-like [K08912]
  104119058: chlorophyll a-b binding protein 16, chloroplastic-like [K08912]
  104090461: chlorophyll a-b binding protein 40, chloroplastic-like [K08912]
  104105051: chlorophyll a-b binding protein 40, chloroplastic-like [K08912]
  104120693: chlorophyll a-b binding protein 36, chloroplastic-like [K08913]
  104117004: chlorophyll a-b binding protein 36, chloroplastic [K08913]
  104111072: chlorophyll a-b binding protein 36, chloroplastic-like [K08913]
  104105406: chlorophyll a-b binding protein 13, chloroplastic [K08914]
  104098850: chlorophyll a-b binding protein 13, chloroplastic-like [K08914]
  104086099: chlorophyll a-b binding protein CP29.2, chloroplastic [K08915]
  104108877: chlorophyll a-b binding protein CP26, chloroplastic [K08916]
  104106425: chlorophyll a-b binding protein CP24 10A, chloroplastic-like [K08917]
  104106426: chlorophyll a-b binding protein CP24 10A, chloroplastic [K08917]
  104092134: chlorophyll a-b binding protein of LHCII type 1 isoform X1 [K14172]

Name of this pathway: Photosynthesis - antenna proteins - Nicotiana tomentosiformis
KEGG pathway nto00196
Class: Metabolism > Energy metabolism
